Organism: Oryza brachyantha
Source: MapMan bin assignment (PLAZA 5.0)

Genes assigned to this bin (1):
- LOC102713172 (putative clathrin assembly protein At2g25430)

MapMan bin: Vesicle trafficking > post-Golgi trafficking > clathrin coated vesicle (CCV) machinery > TPLATE cargo co-adaptor complex > component CAP1/ECA4
Identifier: 22.3.1.7.6
Parent bin: Vesicle trafficking > post-Golgi trafficking > clathrin coated vesicle (CCV) machinery > TPLATE cargo co-adaptor complex
